Heme A biosynthesis in Phenylobacterium hankyongense

Class: Porphyrin-containing compound metabolism. Proteins placed by automatic annotation (unreviewed entries).

Sub-pathway: heme A from heme O
Step 1 of 1: heme a synthase (EC 1.17.99.9). Genes: ctaA (DJ021_16165, A0A328B8C0)
  Fe(II)-heme o + 2 A + H2O = Fe(II)-heme a + 2 AH2 [RHEA:63388]
